Gut microbiome atlas model msp_1546: Butanoate metabolism
Organism: Muribaculaceae bacterium sp4 (metagenomic species pangenome msp_1546)
7 reactions.
The model file names no subsystems; reactions are grouped by the subsystem or pathway that their identifiers have in BiGG, VMH, KEGG or MetaCyc, so a group may be only a fragment of its pathway.

reaction | equation | compartment | EC | gene rule | PMID
rxn00869: butyraldehyde:NAD+ oxidoreductase (CoA-acetylating) | NAD + CoA + Butanal -> NADH + H+ + Butyryl-CoA | cytosol | 1.2.1.10, 1.2.1.57 | - | -
rxn01201: 4-Hydroxybutanoate:NAD+ oxidoreductase | NADH + H+ + 4-Oxobutanoate -> NAD + 4-Hydroxybutanoate | cytosol | 1.1.1.61 | - | -
rxn03641: acetyl-CoA: 4-hydroxybutanoate CoA transferase | Acetyl-CoA + 4-Hydroxybutanoate <-> Acetate + 4-Hydroxybutyryl-CoA | cytosol | 2.8.3.- | - | -
rxn02810: (E)-Glutaconate CoA-transferase | Acetyl-CoA + 2-Hydroxyglutarate <-> Acetate + 2-Hydroxyglutaryl-CoA | cytosol | 2.8.3.12 | - | -
rxn03642: 4-hydroxybutyryl-CoA dehydratase | 4-Hydroxybutyryl-CoA <-> H2O + 3-Butenoyl-CoA | cytosol | 4.2.1.120 | - | -
rxn02171: Vinylacetyl-CoA delta3-delta2-isomerase | 3-Butenoyl-CoA <-> Crotonyl-CoA | cytosol | 5.3.3.3 | - | -
rxn01686: (S,S)-Butane-2,3-diol:NAD+ oxidoreductase | NADH + H+ + ACTN -> NAD + (S,S)-2,3-Butanediol | cytosol | 1.1.1.76 | - | -